Lipoprotein biosynthesis (signal peptide cleavage) in Anoxybacillus pushchinoensis

Class: Protein modification. Proteins placed by automatic annotation (unreviewed entries).

Other members. Genes: lspA (SAMN05216169_1001148, A0A1I0SGX8)
